Triacylglycerol biosynthesis in Klenkia marina

Class: Glycerolipid metabolism. Proteins placed by automatic annotation (unreviewed entries).

Member: diacylglycerol O-acyltransferase (EC 2.3.1.20). Genes: SAMN03159343_2670 (A0A1G4YEL1)
  an acyl-CoA + a 1,2-diacyl-sn-glycerol = a triacyl-sn-glycerol + CoA [RHEA:10868]
